Organism: Triticum aestivum
Source: PlantRegMap (part 5 of 15)

Genes with the motif in their promoter, continued:
Traes_1DL_946226A41 Traes_1DL_947C421B3 Traes_1DL_950E5675E Traes_1DL_97AF29A8C Traes_1DL_981459435 Traes_1DL_994340412 Traes_1DL_9A2EDF84D Traes_1DL_9A5FE0F49 Traes_1DL_9ABD02FF8 Traes_1DL_9B61AB2EF Traes_1DL_9C4D4A3F9 Traes_1DL_9C6E346A7 Traes_1DL_9DC127B0C Traes_1DL_9E4A7BED3 Traes_1DL_9F84B7457 Traes_1DL_A0752CDD4 Traes_1DL_A083A3297 Traes_1DL_A17D0D20B Traes_1DL_A1DBDA5EB Traes_1DL_A1E16EA09 Traes_1DL_A2293ECC7 Traes_1DL_A7BB2E556 Traes_1DL_A91B639E3 Traes_1DL_A9A4CEDB1 Traes_1DL_A9FBE73D6
Traes_1DL_AABA104ED Traes_1DL_AB11956C9 Traes_1DL_ABB487786 Traes_1DL_ABB4877861 Traes_1DL_ABB4877862 Traes_1DL_ABB4877863 Traes_1DL_AC3017027 Traes_1DL_AC5EC9D97 Traes_1DL_AD0D15C32 Traes_1DL_AF10DFC9A Traes_1DL_AF1D10B40 Traes_1DL_AF701BF7A Traes_1DL_B00D340AF Traes_1DL_B1C4CAA45 Traes_1DL_B38045FC5 Traes_1DL_B38CFA350 Traes_1DL_B3EC916BB Traes_1DL_B466DF47A Traes_1DL_B4B6F4BAC Traes_1DL_B4C48740B Traes_1DL_B4C5BD9DB Traes_1DL_B4E0DFCC9 Traes_1DL_B51EC7F07 Traes_1DL_B63372E46 Traes_1DL_B71FD073D
Traes_1DL_B7E76AFE6 Traes_1DL_B899C9829 Traes_1DL_BAC85FCB5 Traes_1DL_BAED655BD Traes_1DL_BBBA98D48 Traes_1DL_BBBA98D481 Traes_1DL_BC5B0ECA1 Traes_1DL_BD63909EE Traes_1DL_BDC7D4BB8 Traes_1DL_BDDCF33B3 Traes_1DL_C001C4790 Traes_1DL_C1BE1742F Traes_1DL_C1FED70BB Traes_1DL_C265CBB34 Traes_1DL_C2E2320E4 Traes_1DL_C3C407FC1 Traes_1DL_C56A58B40 Traes_1DL_C577CE79A Traes_1DL_C629C26AF Traes_1DL_C78D94634 Traes_1DL_C8E16419C Traes_1DL_CA060EFAD Traes_1DL_CAE79B246 Traes_1DL_CC7DA58F8 Traes_1DL_CD3D9CDE7
Traes_1DL_CE66E4763 Traes_1DL_CFD627F06 Traes_1DL_D25A5C76E Traes_1DL_D25CDC57D Traes_1DL_D27035771 Traes_1DL_D5F3DA85C Traes_1DL_D690BB11B Traes_1DL_D74D6B90C Traes_1DL_D76EB8F27 Traes_1DL_D897AAEB0 Traes_1DL_DA0A1C04E Traes_1DL_DA1070478 Traes_1DL_DA6D3179F Traes_1DL_DB75BFD8A Traes_1DL_DC1C70E13 Traes_1DL_DC470FCB3 Traes_1DL_DC83D6DDB Traes_1DL_DCF692451 Traes_1DL_DD0FCDF93 Traes_1DL_DD4202DF0 Traes_1DL_DE6D562D6 Traes_1DL_DF376C070 Traes_1DL_E1206D0D9 Traes_1DL_E15789EC8 Traes_1DL_E1AFC0004
Traes_1DL_E2515FCF7 Traes_1DL_E3D1E91FD Traes_1DL_E3E69D723 Traes_1DL_E3E69D7232 Traes_1DL_E572E1F49 Traes_1DL_E617C99CA Traes_1DL_E6F139376 Traes_1DL_E732B4AE4 Traes_1DL_E74A51BAE Traes_1DL_E9432F054 Traes_1DL_E98A5BDAA Traes_1DL_EA2BAF3C2 Traes_1DL_EA2BAF3C21 Traes_1DL_EA4169E0A Traes_1DL_EA6883F18 Traes_1DL_ED12CD72E Traes_1DL_EDA01D0CD Traes_1DL_EFD05110D Traes_1DL_EFF35D8EA Traes_1DL_F06343530 Traes_1DL_F1437A8F0 Traes_1DL_F271B8B02 Traes_1DL_F29500B14 Traes_1DL_F33808179 Traes_1DL_F5C14B999
Traes_1DL_F5EC0E0B8 Traes_1DL_F66AAF892 Traes_1DL_F7B852321 Traes_1DL_F88E5106B Traes_1DL_F9213AB33 Traes_1DL_F9C63990D Traes_1DL_FB2563CAC Traes_1DL_FC4D5F8FF Traes_1DL_FCB8E4E5D Traes_1DL_FF2AD0619 Traes_1DS_0006822CC Traes_1DS_002A822ED Traes_1DS_01434AA43 Traes_1DS_01A8F10B0 Traes_1DS_059B70BED Traes_1DS_0761D66A3 Traes_1DS_0A07E614A Traes_1DS_0A2C2B665 Traes_1DS_0BBC3B5D3 Traes_1DS_0CE4F46E2 Traes_1DS_0E294C477 Traes_1DS_11A47FC4A Traes_1DS_125A395C1 Traes_1DS_1360CF476 Traes_1DS_148233785
Traes_1DS_14CEE1B85 Traes_1DS_17B3A06EB Traes_1DS_18CC58683 Traes_1DS_18F13A3DD Traes_1DS_1A28F75E1 Traes_1DS_1BE7230F5 Traes_1DS_1DEF40DB5 Traes_1DS_1DF320980 Traes_1DS_1E6189B01 Traes_1DS_1EA1BE87E Traes_1DS_1EB6E04F8 Traes_1DS_1EDC54EEF Traes_1DS_1F8F33F9A Traes_1DS_229E4DD1C Traes_1DS_23F30242D Traes_1DS_2462CF80F Traes_1DS_24DC219DA Traes_1DS_284046114 Traes_1DS_2935DD94C Traes_1DS_2BB06F54C Traes_1DS_2C5C37DF9 Traes_1DS_2E1337F52 Traes_1DS_2E66D8723 Traes_1DS_2E95E2653 Traes_1DS_30B45639C
Traes_1DS_31913486E Traes_1DS_31BF24319 Traes_1DS_3214655B0 Traes_1DS_32958E4C2 Traes_1DS_34596D06E Traes_1DS_34FFDFD66 Traes_1DS_35365657E Traes_1DS_362FB7223 Traes_1DS_365934D34 Traes_1DS_37B2DE731 Traes_1DS_390A3F5B1 Traes_1DS_3B2AB379A Traes_1DS_3B91A8AF9 Traes_1DS_3C19E6131 Traes_1DS_3EDF0DB87 Traes_1DS_3F816B920 Traes_1DS_3FED9FC1C Traes_1DS_406A54E1C Traes_1DS_4096AF00B Traes_1DS_41CB7143F Traes_1DS_427E0E3C7 Traes_1DS_42C2AD19E Traes_1DS_43C7643F7 Traes_1DS_4426B6725 Traes_1DS_444548F9B
Traes_1DS_4486DCDD3 Traes_1DS_45ECE262E Traes_1DS_463CB0B78 Traes_1DS_46885331E Traes_1DS_46D04CCF9 Traes_1DS_475F92381 Traes_1DS_47E2D90AC Traes_1DS_47E2D90AC1 Traes_1DS_483EB42DE Traes_1DS_497F94DE1 Traes_1DS_4AE1AE9C8 Traes_1DS_4CD3B8153 Traes_1DS_4D05A6D4B Traes_1DS_4DEA9079A Traes_1DS_4E346A450 Traes_1DS_4E3A925B9 Traes_1DS_4F9108A5F Traes_1DS_5026B1001 Traes_1DS_512336834 Traes_1DS_52313FFE7 Traes_1DS_5320E59A6 Traes_1DS_53E1AD47C Traes_1DS_54203DAB7 Traes_1DS_553838359 Traes_1DS_55DABFFD1
Traes_1DS_565BF8DDA Traes_1DS_59761BF95 Traes_1DS_5A6BC0BDE Traes_1DS_5B35A693E Traes_1DS_5B8CE93A8 Traes_1DS_5BEB7E9E7 Traes_1DS_5D3ACE9A3 Traes_1DS_5E586FD73 Traes_1DS_61F99C497 Traes_1DS_62FDD3493 Traes_1DS_63A6AA15E Traes_1DS_6656C1376 Traes_1DS_6656C13761 Traes_1DS_665A5B1DD Traes_1DS_666906483 Traes_1DS_675534227 Traes_1DS_67E26A4F0 Traes_1DS_69D46C8ED Traes_1DS_6BAB1FC50 Traes_1DS_6C2231368 Traes_1DS_6DC9F7B79 Traes_1DS_6DFE37F47 Traes_1DS_6F1191D79 Traes_1DS_6F2879364 Traes_1DS_6F774865F
Traes_1DS_6F8E6B9B6 Traes_1DS_6FC05A255 Traes_1DS_70BCC8A8C Traes_1DS_715841236 Traes_1DS_71F97A9CF Traes_1DS_723F2BE8F Traes_1DS_72AAAAAB3 Traes_1DS_73EA448D9 Traes_1DS_77C8E7026 Traes_1DS_783351B30 Traes_1DS_789E43A29 Traes_1DS_7925FE276 Traes_1DS_7ABD11F63 Traes_1DS_7B4AD551F Traes_1DS_7D75BDB8C Traes_1DS_7D88A5043 Traes_1DS_7DCFDE673 Traes_1DS_808499B49 Traes_1DS_810C7F474 Traes_1DS_82D0EC12B Traes_1DS_82E91A4D7 Traes_1DS_830C4AC55 Traes_1DS_83C89C0BF Traes_1DS_8445E6CD6 Traes_1DS_84549CB3E
Traes_1DS_847384410 Traes_1DS_85171B27B Traes_1DS_85391E592 Traes_1DS_889C95FE5 Traes_1DS_88F31E77D Traes_1DS_89E48DFE2 Traes_1DS_8A0836BFF Traes_1DS_8A17E9B22 Traes_1DS_8B0FC9013 Traes_1DS_8DB7678BC Traes_1DS_91D9863D0 Traes_1DS_933A067FA Traes_1DS_934D31638 Traes_1DS_937EB36CF Traes_1DS_9477905DB Traes_1DS_94E56D120 Traes_1DS_9572A5433 Traes_1DS_964926308 Traes_1DS_96A7AE226 Traes_1DS_9A23AB156 Traes_1DS_9A9B26465 Traes_1DS_9A9B264651 Traes_1DS_9BDDA8B07 Traes_1DS_9D9A00CE2 Traes_1DS_9DD791745
Traes_1DS_A171C7D59 Traes_1DS_A31FB6CB2 Traes_1DS_A392958FC Traes_1DS_A44358D5B Traes_1DS_A477459F0 Traes_1DS_A53F7087B Traes_1DS_A5C76A64A Traes_1DS_A8ACF02B1 Traes_1DS_A8BD91E4A Traes_1DS_AAEBFA9CC Traes_1DS_AB1601C1C Traes_1DS_ACF9E82D8 Traes_1DS_AD1AE3C44 Traes_1DS_AE591F0C1 Traes_1DS_AEB0CD565 Traes_1DS_AF1AE931D Traes_1DS_AF1D10B40 Traes_1DS_B2C5E9B45 Traes_1DS_B51C4089C Traes_1DS_B559C9F6D Traes_1DS_B76C6657A Traes_1DS_B85BCC936 Traes_1DS_BA2EC6867 Traes_1DS_BA49B767E Traes_1DS_BB6D580AC
Traes_1DS_BB8508CC6 Traes_1DS_BBB781C9F Traes_1DS_BBE2CD521 Traes_1DS_BBF64CE87 Traes_1DS_BD1DBB425 Traes_1DS_BE5C57665 Traes_1DS_BEDDBBC36 Traes_1DS_C09B774C7 Traes_1DS_C146F1E11 Traes_1DS_C1C8C0BF9 Traes_1DS_C2A714DAA Traes_1DS_C49F67691 Traes_1DS_C5434CCB9 Traes_1DS_C72A1C73A Traes_1DS_C7980E58D Traes_1DS_C956298DF Traes_1DS_C956298DF1 Traes_1DS_C96F68E28 Traes_1DS_C99BF2953 Traes_1DS_CA4185D11 Traes_1DS_CAE9FC67E Traes_1DS_CD79239C8 Traes_1DS_CDDEC8AF4 Traes_1DS_CFB76CDD4 Traes_1DS_CFC1C1899
Traes_1DS_D00250490 Traes_1DS_D02BC267B Traes_1DS_D1A22D07B Traes_1DS_D2009AEB8 Traes_1DS_D29705572 Traes_1DS_D46002062 Traes_1DS_D488A8ABF Traes_1DS_D49FED82C Traes_1DS_D518C9A11 Traes_1DS_D59926CEE Traes_1DS_D6AED0F0F Traes_1DS_D7204F029 Traes_1DS_D7F67852E Traes_1DS_D99BB5674 Traes_1DS_DABE8C075 Traes_1DS_DACA643E5 Traes_1DS_DB640E631 Traes_1DS_DB640E6311 Traes_1DS_DCB9758DA Traes_1DS_E3EA37F41 Traes_1DS_E50CDDF05 Traes_1DS_EA2AB1859 Traes_1DS_EA5C1A7BB Traes_1DS_EC2323D7D Traes_1DS_ED545DB2E
Traes_1DS_EE357F5D6 Traes_1DS_EEB8BBB6B Traes_1DS_EEE087478 Traes_1DS_EF9240092 Traes_1DS_F0DB03FEA Traes_1DS_F0DB03FEA1 Traes_1DS_F1A1BFDA2 Traes_1DS_F3A99134B Traes_1DS_F48ECE34A Traes_1DS_F6153B07C Traes_1DS_F68C7B61E Traes_1DS_F6A82A6D3 Traes_1DS_F6BDFABDF Traes_1DS_F70AAB507 Traes_1DS_FA545CED7 Traes_1DS_FA7FC5C3C Traes_1DS_FAE249779 Traes_1DS_FAF0D3449 Traes_1DS_FBC87A120 Traes_1DS_FC4D5F8FF Traes_1DS_FD6D9C488 Traes_1DS_FE10585EC Traes_1DS_FE12DDF78 Traes_1DS_FEC6816EE Traes_1DS_FEFAE4EB7
Traes_1DS_FFC3A3686 Traes_1DS_FFD2F60A3 Traes_2AL_00C4630F8 Traes_2AL_0104351C8 Traes_2AL_017F41CCE Traes_2AL_019B59526 Traes_2AL_020E7FD5A Traes_2AL_0458A6901 Traes_2AL_04753421E Traes_2AL_04F903351 Traes_2AL_059407B67 Traes_2AL_05ADB552E Traes_2AL_05ECC440C Traes_2AL_065DBAB56 Traes_2AL_0735EE314 Traes_2AL_07405FB60 Traes_2AL_078F7275E Traes_2AL_07BFC11CA Traes_2AL_086AC710D Traes_2AL_08989DB5B Traes_2AL_09A85C194 Traes_2AL_0A0144645 Traes_2AL_0A21FB42C Traes_2AL_0AB8DD4FD Traes_2AL_0AD11F7E5
Traes_2AL_0B490D7DD Traes_2AL_0BC6282F6 Traes_2AL_0C6D6F7EA Traes_2AL_0D5516974 Traes_2AL_0D5724EC2 Traes_2AL_0D5FBEE5A1 Traes_2AL_0D7CE2FEC Traes_2AL_0DC5D0351 Traes_2AL_0E1A207DC Traes_2AL_0E708E0DA Traes_2AL_0EB34993E Traes_2AL_0FCFF1120 Traes_2AL_1097123C8 Traes_2AL_10DA5FD50 Traes_2AL_112A9C91A Traes_2AL_11EFB4639 Traes_2AL_137C6A2C4 Traes_2AL_13CBA4FEA Traes_2AL_148233785 Traes_2AL_14E692395 Traes_2AL_155A9064C Traes_2AL_168E3ACF9 Traes_2AL_16CF7A3BA Traes_2AL_16DE277EA Traes_2AL_17232667E
Traes_2AL_1883527BF Traes_2AL_189D6889B Traes_2AL_19023D374 Traes_2AL_1903AA73E Traes_2AL_196415704 Traes_2AL_1975EDF92 Traes_2AL_199388239 Traes_2AL_1A5B6CF28 Traes_2AL_1B96BCBCA Traes_2AL_1CC5CC248 Traes_2AL_1D09CBA04 Traes_2AL_1DC03057C Traes_2AL_1E2705136 Traes_2AL_1E57D2592 Traes_2AL_1F06B7AB4 Traes_2AL_20322A2CB Traes_2AL_20C2D79E1 Traes_2AL_211C351AF Traes_2AL_21B8BCA9C Traes_2AL_2352B91A3 Traes_2AL_236251E71 Traes_2AL_236534047 Traes_2AL_23752940A Traes_2AL_237F6E9CB Traes_2AL_25382F498
Traes_2AL_25A3F6BAC Traes_2AL_25E8FB175 Traes_2AL_262C70465 Traes_2AL_2654C3629 Traes_2AL_267502097 Traes_2AL_277FA4997 Traes_2AL_27D811D421 Traes_2AL_28ECC4A5A Traes_2AL_29B1F83B2 Traes_2AL_29B2C075A Traes_2AL_2A0CFEF95 Traes_2AL_2A274FDB8 Traes_2AL_2A29F5945 Traes_2AL_2A39D7445 Traes_2AL_2A6F8CE85 Traes_2AL_2A84A8511 Traes_2AL_2AA557F45 Traes_2AL_2ADE4F32A Traes_2AL_2AEA96232 Traes_2AL_2B01693491 Traes_2AL_2B8FB8358 Traes_2AL_2CA96E772 Traes_2AL_2D31C0347 Traes_2AL_2D5ACE514 Traes_2AL_2E2DFB904
Traes_2AL_2E608C14B Traes_2AL_2EFFD7933 Traes_2AL_2F91AF932 Traes_2AL_305F6E359 Traes_2AL_3061B52C7 Traes_2AL_30692AE33 Traes_2AL_30BE9A333 Traes_2AL_30C96B5F1 Traes_2AL_311B57CA4 Traes_2AL_31566F0BB Traes_2AL_32BF1DEBC Traes_2AL_3351A5CEC Traes_2AL_339186DCF Traes_2AL_3400E455F Traes_2AL_34A3B95BE Traes_2AL_351407EFF Traes_2AL_355866D00 Traes_2AL_3668C746C Traes_2AL_3742E5342 Traes_2AL_382370BE7 Traes_2AL_384C61D8C Traes_2AL_394DE4161 Traes_2AL_3A0D449C1 Traes_2AL_3AA288492 Traes_2AL_3B445E81F
Traes_2AL_3C0E6632D Traes_2AL_3C99F42A5 Traes_2AL_3D221F120 Traes_2AL_3D2A36A2B Traes_2AL_3D6729692 Traes_2AL_3E18AC376 Traes_2AL_3E18AC3761 Traes_2AL_3E22C39F2 Traes_2AL_3F07E136A Traes_2AL_3F769FE10 Traes_2AL_3FA1AD6F8 Traes_2AL_3FABC1832 Traes_2AL_3FEA70BB9 Traes_2AL_400897CB7 Traes_2AL_40260C234 Traes_2AL_40505963B Traes_2AL_409AB7647 Traes_2AL_411B944D6 Traes_2AL_41E5C6AC9 Traes_2AL_4264EC788 Traes_2AL_4348C5676 Traes_2AL_436D234EE Traes_2AL_4392B599C Traes_2AL_43C7643F7 Traes_2AL_44F435468
Traes_2AL_44F7248E4 Traes_2AL_45601830C Traes_2AL_4572BEF15 Traes_2AL_45E1D3E52 Traes_2AL_45E6314EF Traes_2AL_463692D9F Traes_2AL_463850287 Traes_2AL_475532AA0 Traes_2AL_4776AC6B7 Traes_2AL_4815AE4AA Traes_2AL_4887B8D8D Traes_2AL_48B239DD6 Traes_2AL_48CED2405 Traes_2AL_49656A193 Traes_2AL_4A429237D Traes_2AL_4A4D5A471 Traes_2AL_4B50F426C Traes_2AL_4B74163D6 Traes_2AL_4BD26CDF2 Traes_2AL_4C18380F8 Traes_2AL_4C4BC741D Traes_2AL_4C5C19AD8 Traes_2AL_4CE59814E Traes_2AL_4D0085951 Traes_2AL_4E05A50C2
Traes_2AL_4E9C6E82C Traes_2AL_4FD8D640F Traes_2AL_503EAEABA Traes_2AL_503F55E56 Traes_2AL_505C31C67 Traes_2AL_5095E4A32 Traes_2AL_50C0B3EB3 Traes_2AL_50CD27326 Traes_2AL_50F552E3A Traes_2AL_510845650 Traes_2AL_512336834 Traes_2AL_5143D383D Traes_2AL_5145D9E22 Traes_2AL_5181F4D1F Traes_2AL_51EBF2278 Traes_2AL_5248D9125 Traes_2AL_529BEA5A4 Traes_2AL_52C4B6996 Traes_2AL_531047CF9 Traes_2AL_5320E59A6 Traes_2AL_53400C2E2 Traes_2AL_534E2A595 Traes_2AL_53B4D0813 Traes_2AL_53ED138BA Traes_2AL_53F78F455
Traes_2AL_53F996464 Traes_2AL_5433C1C0C Traes_2AL_5479C0022 Traes_2AL_550FAE185 Traes_2AL_55460AE54 Traes_2AL_563E4E901 Traes_2AL_566FC8E6B Traes_2AL_568959636 Traes_2AL_56CF420BA Traes_2AL_5712DF8F5 Traes_2AL_572158495 Traes_2AL_5744581B5 Traes_2AL_57B2ACCC0 Traes_2AL_57B2ACCC01 Traes_2AL_57DBE964F Traes_2AL_5820BAF68 Traes_2AL_58302C706 Traes_2AL_584129044 Traes_2AL_5871E2F85 Traes_2AL_58AE0F667 Traes_2AL_590A9CD7A Traes_2AL_595E2A918 Traes_2AL_59959C979 Traes_2AL_59F50637F Traes_2AL_5A5A59972
Traes_2AL_5A666899B Traes_2AL_5ACD4B2ED Traes_2AL_5AE45E58E Traes_2AL_5B0EC7AC4 Traes_2AL_5B4F79969 Traes_2AL_5B8EE10AA Traes_2AL_5B9A46790 Traes_2AL_5BA7E2623 Traes_2AL_5BFA48C2B Traes_2AL_5C33E37B2 Traes_2AL_5C7E76139 Traes_2AL_5CC0F8D27 Traes_2AL_5E5133C3D Traes_2AL_5EC58107E Traes_2AL_5F0887105 Traes_2AL_5F8B0F20C Traes_2AL_5FBE81958 Traes_2AL_605C25CDF Traes_2AL_6069CDC14 Traes_2AL_606B35A92 Traes_2AL_610660CAA Traes_2AL_61DB03334 Traes_2AL_627614E7E Traes_2AL_62914022B Traes_2AL_62965E28B
Traes_2AL_6364107F2 Traes_2AL_63673D843 Traes_2AL_639D9B804 Traes_2AL_63BE91CB7 Traes_2AL_649FEA75C Traes_2AL_660616C44 Traes_2AL_665C778FB Traes_2AL_666CD05C0 Traes_2AL_673CA8FB2 Traes_2AL_67BDD0BB0 Traes_2AL_680CCAFFF Traes_2AL_68206F378 Traes_2AL_68BEAD379 Traes_2AL_693927513 Traes_2AL_6975F3C72 Traes_2AL_6A59A31DB Traes_2AL_6A7FE8714 Traes_2AL_6AF1565ED Traes_2AL_6AF81B926 Traes_2AL_6B01BA9C6 Traes_2AL_6B1B102BB Traes_2AL_6B85982EB Traes_2AL_6C0963A18 Traes_2AL_6C270714E Traes_2AL_6C270714E1
Traes_2AL_6C9F7929D Traes_2AL_6CD571A59 Traes_2AL_6DD8C60DB Traes_2AL_6EDBE01D5 Traes_2AL_6FB866E70 Traes_2AL_6FF679EF3 Traes_2AL_708400D3B Traes_2AL_70F99D1C6 Traes_2AL_7166BAD57 Traes_2AL_71A3E431D Traes_2AL_724A62453 Traes_2AL_72BADA8B6 Traes_2AL_72BD39EA6 Traes_2AL_72F4E1905 Traes_2AL_730ED555B Traes_2AL_73B59F192 Traes_2AL_7533C8057 Traes_2AL_761C1E7A3 Traes_2AL_76EBE4FD8 Traes_2AL_777D7DFBF Traes_2AL_77AB68EDA Traes_2AL_77B172DB2 Traes_2AL_77C8E7026 Traes_2AL_77DE42E1C Traes_2AL_783CF383F
Traes_2AL_788421D47 Traes_2AL_788CA6B69 Traes_2AL_78B25BEC4 Traes_2AL_78BBDB906 Traes_2AL_78EADDBBD Traes_2AL_790427452 Traes_2AL_792D890C7 Traes_2AL_79AD48080 Traes_2AL_79FAAA6E1 Traes_2AL_7A03A1F4E Traes_2AL_7ABA7B7C8 Traes_2AL_7B7A1FFDC Traes_2AL_7BA63E753 Traes_2AL_7BDBA1145 Traes_2AL_7C00D5F70 Traes_2AL_7C55B4FBE Traes_2AL_7D153BBBC Traes_2AL_7D28234D0 Traes_2AL_7D38CC007 Traes_2AL_7D659F1C2 Traes_2AL_7E647D11D Traes_2AL_7EBEB171F Traes_2AL_7F98A66D3 Traes_2AL_7FEF10153 Traes_2AL_800303D8D
Traes_2AL_80D15B4FB Traes_2AL_813A645BD Traes_2AL_81726A3C0 Traes_2AL_818CF61EC Traes_2AL_81F2D0C5D Traes_2AL_824E7C615 Traes_2AL_830C3195C Traes_2AL_830D29808 Traes_2AL_836982D92 Traes_2AL_83B93754E Traes_2AL_84549CB3E Traes_2AL_849E6389A Traes_2AL_84B97586F Traes_2AL_85471F53F Traes_2AL_85699418F Traes_2AL_85FCE950B Traes_2AL_864E4426D Traes_2AL_87495E830 Traes_2AL_8754E3125 Traes_2AL_87B9389B6 Traes_2AL_88209FD7E Traes_2AL_8852FB229 Traes_2AL_892B4448E Traes_2AL_89BE95EFD Traes_2AL_8B0170FAD
Traes_2AL_8B63EB76C Traes_2AL_8B7C50103 Traes_2AL_8BA680798 Traes_2AL_8BE661C0E Traes_2AL_8BF94C3FC Traes_2AL_8BF94C3FC1 Traes_2AL_8D13C7AC5 Traes_2AL_8D2AB9824 Traes_2AL_8D5F31004 Traes_2AL_8D6C1E9CE Traes_2AL_8D96797EF Traes_2AL_8D98F7FD3 Traes_2AL_8DB7678BC Traes_2AL_8DF89AA72 Traes_2AL_8E2F44BE6 Traes_2AL_8E660398D Traes_2AL_8E8343BA5 Traes_2AL_8EBCC15B6 Traes_2AL_8ED8B66A6 Traes_2AL_8EE7F34F6 Traes_2AL_9026A429E Traes_2AL_90AC53EFF Traes_2AL_910204334 Traes_2AL_91E6A8ED6 Traes_2AL_9266378A9
Traes_2AL_92B6B30FD Traes_2AL_92DA54F9C Traes_2AL_92E21C3BE Traes_2AL_9410F933C Traes_2AL_94609056C Traes_2AL_94E56D120 Traes_2AL_94E56D1201 Traes_2AL_94F14F198 Traes_2AL_960D5F448 Traes_2AL_96AB5315A Traes_2AL_96B8E3DDA Traes_2AL_970DA32C9 Traes_2AL_979E96822 Traes_2AL_97E733770 Traes_2AL_97FAC45FC Traes_2AL_98259C56F Traes_2AL_9A1BB2C26 Traes_2AL_9A9B26465 Traes_2AL_9AB6D3912 Traes_2AL_9AC83E910 Traes_2AL_9B8AE5E1A Traes_2AL_9D1520CB8 Traes_2AL_9D5FA9A71 Traes_2AL_9D716D8A9 Traes_2AL_9E68ABA72
Traes_2AL_9E90C2488 Traes_2AL_9EB42E6F3 Traes_2AL_9EC359B65 Traes_2AL_9EEAEBACF Traes_2AL_9F57CAD4F Traes_2AL_A1D5C3D71 Traes_2AL_A26170C43 Traes_2AL_A296CFC08 Traes_2AL_A2A377D4A Traes_2AL_A313D8886 Traes_2AL_A36DE54F4 Traes_2AL_A373126DF1 Traes_2AL_A377FF6FE Traes_2AL_A392958FC Traes_2AL_A3A570F0C Traes_2AL_A3F599522 Traes_2AL_A63E7E7D1 Traes_2AL_A711DF57E1 Traes_2AL_A7EA252CA Traes_2AL_A85313383 Traes_2AL_A86DEEC45 Traes_2AL_A8DEE8564 Traes_2AL_A9B7A5439 Traes_2AL_A9EE98787 Traes_2AL_AA6937D6B
Traes_2AL_AA7287A25 Traes_2AL_AAFCA9350 Traes_2AL_AB35CA827 Traes_2AL_AC82CB318 Traes_2AL_AD2FECFF6 Traes_2AL_AD4A5ACF7 Traes_2AL_AD6923458 Traes_2AL_AD808B2C4 Traes_2AL_ADD378358 Traes_2AL_AE6CC81B2 Traes_2AL_AEB64ED20 Traes_2AL_AEC4712D0 Traes_2AL_AF63858FF Traes_2AL_B01F4C113 Traes_2AL_B1862228D Traes_2AL_B21EABE42 Traes_2AL_B22F43311 Traes_2AL_B2702445B Traes_2AL_B325711E2 Traes_2AL_B3ED6BAE5 Traes_2AL_B43DB9879 Traes_2AL_B464F4839 Traes_2AL_B4BF6A40D Traes_2AL_B4F8BF9CD Traes_2AL_B54327BE8
Traes_2AL_B58ED6E9C Traes_2AL_B70BE41E5 Traes_2AL_B78338456 Traes_2AL_B922855B4 Traes_2AL_B990B48BC Traes_2AL_BA3CC0116 Traes_2AL_BB97D9F90 Traes_2AL_BBDB14320 Traes_2AL_BC55C480B Traes_2AL_BCD188DD3 Traes_2AL_BD680548F Traes_2AL_BDB901A49 Traes_2AL_BE7E04753 Traes_2AL_BEE4A1C68 Traes_2AL_BF1F0B29A Traes_2AL_BFED5ED5A Traes_2AL_C00552444 Traes_2AL_C0BC1CE02 Traes_2AL_C0BE3BD1A Traes_2AL_C16DD279F Traes_2AL_C1748B349 Traes_2AL_C1C6492B3 Traes_2AL_C2431A498 Traes_2AL_C2517ED5B Traes_2AL_C27231AAC
Traes_2AL_C2E96D8E0 Traes_2AL_C2F94CD5F Traes_2AL_C32E14F72 Traes_2AL_C345ED501 Traes_2AL_C37FA7FDC Traes_2AL_C4142BEE1 Traes_2AL_C4E4DE15B Traes_2AL_C4FD0F855 Traes_2AL_C58393478 Traes_2AL_C6A21184F Traes_2AL_C6A5C5A9E Traes_2AL_C6C90C628 Traes_2AL_C8CBB1EA4 Traes_2AL_C97ED96AA Traes_2AL_C9805C935 Traes_2AL_C9BC5905E Traes_2AL_CA30EFD89 Traes_2AL_CAEA66C15 Traes_2AL_CB2A4BF3E Traes_2AL_CB84F42D2 Traes_2AL_CB9144EC01 Traes_2AL_CB96D1CB1 Traes_2AL_CCB90DCFE Traes_2AL_CCD7C7D1D Traes_2AL_CD70832D3
Traes_2AL_CD7087A98 Traes_2AL_CDFA23654 Traes_2AL_CEB43F74F Traes_2AL_CEB43F74F1 Traes_2AL_CF807F3C6 Traes_2AL_CF83BE8B2 Traes_2AL_CFC315813 Traes_2AL_CFCC2012F Traes_2AL_D00BA883E Traes_2AL_D02144FE6 Traes_2AL_D09788C02 Traes_2AL_D0BB91B80 Traes_2AL_D0C3751FD Traes_2AL_D149074A3 Traes_2AL_D19E25366 Traes_2AL_D1FBC1F7A Traes_2AL_D24C65691 Traes_2AL_D29AB4C01 Traes_2AL_D2CC35E59 Traes_2AL_D4982F61C Traes_2AL_D4BF4AE24 Traes_2AL_D4C6AAF97 Traes_2AL_D4F7F82FC Traes_2AL_D6412AD5B Traes_2AL_D6A978561
Traes_2AL_D74866165 Traes_2AL_D83F28AFC Traes_2AL_D8CE492B7 Traes_2AL_D8CEA64A5 Traes_2AL_D95A99C27 Traes_2AL_D984DA15E Traes_2AL_D9A8CB632 Traes_2AL_DA0A5C48F Traes_2AL_DAC81C113 Traes_2AL_DAEED43DF Traes_2AL_DB06130C7 Traes_2AL_DB34A43DD Traes_2AL_DB64E18A1 Traes_2AL_DC0647ED6 Traes_2AL_DD1DA8BD1 Traes_2AL_DD40B9C39 Traes_2AL_DDC5BF7F8 Traes_2AL_DF6889ED1 Traes_2AL_DFACD21D8 Traes_2AL_DFF0D3A19 Traes_2AL_E007C4739 Traes_2AL_E0C955837 Traes_2AL_E1CE84FD9 Traes_2AL_E2F8D46CE Traes_2AL_E32D2987E
Traes_2AL_E3324646D Traes_2AL_E345C6097 Traes_2AL_E3BA2ABE8 Traes_2AL_E4A0A45F3 Traes_2AL_E4B30F40B Traes_2AL_E513B22A7 Traes_2AL_E5616F78B Traes_2AL_E5A9615E2 Traes_2AL_E5DCB4E2E Traes_2AL_E5FE0C513 Traes_2AL_E62AECF7D Traes_2AL_E6523B609 Traes_2AL_E73F95980 Traes_2AL_E76F4DD7F Traes_2AL_E7F83A2EF Traes_2AL_E877B936C Traes_2AL_E89B6495A Traes_2AL_E9BFA084F Traes_2AL_E9E14464A Traes_2AL_E9F6821DC Traes_2AL_EB27BEF91 Traes_2AL_EB5D11599 Traes_2AL_EB6C765B6 Traes_2AL_EBF9BF3E7 Traes_2AL_EDE17A359
Traes_2AL_EE0DE8C1A Traes_2AL_EE1350B36 Traes_2AL_EE41133A2 Traes_2AL_EEB8BBB6B Traes_2AL_EED22DA86 Traes_2AL_EF9549D16 Traes_2AL_F0435005E Traes_2AL_F04375CEE Traes_2AL_F26B8E544 Traes_2AL_F2A7A54AF Traes_2AL_F3310BB9D Traes_2AL_F360E3FE3 Traes_2AL_F3CC1DBD3 Traes_2AL_F3E6EB597 Traes_2AL_F52C84040 Traes_2AL_F536E14F4 Traes_2AL_F56A10D11 Traes_2AL_F56CE23631 Traes_2AL_F5ACDF602 Traes_2AL_F5AF1DBC9 Traes_2AL_F5BD61A44 Traes_2AL_F5D77DFC3 Traes_2AL_F5E021100 Traes_2AL_F672519C5 Traes_2AL_F776C8888
Traes_2AL_F81E950E1 Traes_2AL_F875E3064 Traes_2AL_F8B992A32 Traes_2AL_F8F55F0A3 Traes_2AL_FB2B6601D Traes_2AL_FB639BC75 Traes_2AL_FC063DCDD Traes_2AL_FC4D5F8FF Traes_2AL_FCACEE2AC Traes_2AL_FCC5704DE Traes_2AL_FD0320F1D Traes_2AL_FD35E6750 Traes_2AL_FD4241508 Traes_2AL_FD659FDD0 Traes_2AL_FDDC178F4 Traes_2AL_FE7DBC113 Traes_2AL_FEE95162A Traes_2AL_FF0D7A728 Traes_2AS_016373FCA Traes_2AS_0283C60EB Traes_2AS_0287FED2F Traes_2AS_03ED0D137 Traes_2AS_048E13951 Traes_2AS_058C453371 Traes_2AS_06B3F30C8
Traes_2AS_06CB3C00B Traes_2AS_0806C7C621 Traes_2AS_09D96D177 Traes_2AS_09E707C65 Traes_2AS_0C6583718 Traes_2AS_0C6E89B86 Traes_2AS_0C8932B8E Traes_2AS_0D1FF6B0C Traes_2AS_0D223C483 Traes_2AS_0D83C87D3 Traes_2AS_0E49D178C Traes_2AS_0F0073B24 Traes_2AS_0F2464DE7 Traes_2AS_0F69D7AF1 Traes_2AS_0FDD3769D Traes_2AS_105B1A29A Traes_2AS_10B992D89 Traes_2AS_11627F727 Traes_2AS_12056A9E3 Traes_2AS_12B9898A1 Traes_2AS_12C456936 Traes_2AS_148119BAC Traes_2AS_148233785 Traes_2AS_148383FB6 Traes_2AS_150D52D59
Traes_2AS_15640123F Traes_2AS_1569FE9F1 Traes_2AS_1569FE9F11 Traes_2AS_15D7300B6 Traes_2AS_174193654 Traes_2AS_183423BD5 Traes_2AS_184D85E5C Traes_2AS_195F8322C Traes_2AS_19667418F Traes_2AS_19B6321CB Traes_2AS_1B0B9CC11 Traes_2AS_1B39D2FA8 Traes_2AS_1B39D2FA81 Traes_2AS_1D2CDFD90 Traes_2AS_1D31993B0 Traes_2AS_1D5642577 Traes_2AS_1D5D72A92 Traes_2AS_1FC67C1BD Traes_2AS_20038A755 Traes_2AS_2028486B1 Traes_2AS_20C956717 Traes_2AS_2152FF17A Traes_2AS_219522519 Traes_2AS_21A2B9ABD Traes_2AS_21B6C1806
Traes_2AS_2610FD515 Traes_2AS_266235910 Traes_2AS_26774127B Traes_2AS_2785FA0B3 Traes_2AS_2846306171 Traes_2AS_292D0991C Traes_2AS_298F369BE Traes_2AS_2AB795B42 Traes_2AS_2ADC2212F Traes_2AS_2B95E681C Traes_2AS_2BA6FE5C3 Traes_2AS_2CC594F27 Traes_2AS_2D67A5489 Traes_2AS_2DF546886 Traes_2AS_2E00B7A0E Traes_2AS_2F1EF8666 Traes_2AS_2F998802A Traes_2AS_2F9C95DDB Traes_2AS_304C676EA Traes_2AS_320F991FA Traes_2AS_3285C03F0 Traes_2AS_329CCD131 Traes_2AS_33237B30C Traes_2AS_341ED2581 Traes_2AS_34FFDFD66
Traes_2AS_34FFDFD661 Traes_2AS_35DE62C3A Traes_2AS_362BBDD74 Traes_2AS_362FB7223 Traes_2AS_36A0A056A Traes_2AS_38B038B2F Traes_2AS_38C1B99EB Traes_2AS_3A4273794 Traes_2AS_3B1C90935 Traes_2AS_3B892F6D0 Traes_2AS_3BA916807 Traes_2AS_3BC93B2F1 Traes_2AS_3BF2A8742 Traes_2AS_3C7DA2586 Traes_2AS_3CA3948CC Traes_2AS_3D20692B8 Traes_2AS_3EC4D7685 Traes_2AS_3F458D2CF Traes_2AS_3F51A46B8 Traes_2AS_3FBE45290 Traes_2AS_40BE8A9D8 Traes_2AS_40E445049 Traes_2AS_40FA27AE7 Traes_2AS_4133C82FB Traes_2AS_419216B24
Traes_2AS_422EC3691 Traes_2AS_427303EDD Traes_2AS_42C13EE1C Traes_2AS_430426D2B Traes_2AS_440705688 Traes_2AS_447B49C12 Traes_2AS_44A499261 Traes_2AS_45DF41500 Traes_2AS_48652E438 Traes_2AS_48A3F9466 Traes_2AS_4946107DB Traes_2AS_49A317921 Traes_2AS_49C7D69B5 Traes_2AS_4A119917C Traes_2AS_4C3C5E990 Traes_2AS_4C9807337 Traes_2AS_4E6023A41 Traes_2AS_4FEC7A465 Traes_2AS_51CD053F0 Traes_2AS_51F993EB3 Traes_2AS_520092B9F Traes_2AS_5233F6588 Traes_2AS_529825553 Traes_2AS_52D58DF7F Traes_2AS_534751FCA
Traes_2AS_5365E168E Traes_2AS_537A8D6B5 Traes_2AS_537EEA6B2 Traes_2AS_54268422D Traes_2AS_5457F0C9A Traes_2AS_55338905E Traes_2AS_55A5C5791 Traes_2AS_56518836B Traes_2AS_5691D2F86 Traes_2AS_56C089257 Traes_2AS_56F42A681 Traes_2AS_57126A6E5 Traes_2AS_5A0BCB6E0 Traes_2AS_5AC5CDB7D Traes_2AS_5B0E06E75 Traes_2AS_5BE6FB939 Traes_2AS_5C7B75BC5 Traes_2AS_5C7DAFECA Traes_2AS_5D4814B59 Traes_2AS_5EBF8EF1E Traes_2AS_5EE83A4B2 Traes_2AS_5F11D7ACF Traes_2AS_5F6AAF666 Traes_2AS_5F7EC1988 Traes_2AS_5FC555343
Traes_2AS_60714BBEA Traes_2AS_60D74A465 Traes_2AS_617EE2FA7 Traes_2AS_620B821281 Traes_2AS_6269D889E Traes_2AS_630F9C17E Traes_2AS_647C2FAA9 Traes_2AS_649FE91DA Traes_2AS_65C67CC75 Traes_2AS_665AF9500 Traes_2AS_66BFD95D4 Traes_2AS_676E60E7F Traes_2AS_6A969C850 Traes_2AS_6B7ED6D7F Traes_2AS_6BC67DD45 Traes_2AS_6C17FE4F0 Traes_2AS_6C2F49AE0 Traes_2AS_6C64ACF95 Traes_2AS_6DEE8FF80 Traes_2AS_6DF275227 Traes_2AS_6E0ABF54E Traes_2AS_6F1E4E2A0 Traes_2AS_6F23A3584 Traes_2AS_6F531FBB5 Traes_2AS_70216F92B
Traes_2AS_71B82606A Traes_2AS_73898140B Traes_2AS_74CFDEF20 Traes_2AS_75618D6FF Traes_2AS_76A7AED3C Traes_2AS_77C8E7026 Traes_2AS_7967EE804 Traes_2AS_79F3911EB Traes_2AS_7A69AF0D3 Traes_2AS_7AFF65172 Traes_2AS_7B226C0D4 Traes_2AS_7B8C6BBD0 Traes_2AS_7C177F9DB Traes_2AS_7C18F8EF6 Traes_2AS_7C538BA0F Traes_2AS_7D25F69CB Traes_2AS_7D38CC007 Traes_2AS_7D38CC0071 Traes_2AS_7D58356F2 Traes_2AS_7E47A2541 Traes_2AS_7FA697DCF Traes_2AS_7FC5C7383 Traes_2AS_8228ECD84 Traes_2AS_82CA9638C Traes_2AS_82EA1C8C3
Traes_2AS_838F9275B Traes_2AS_83EDE87E7 Traes_2AS_8480ABF18 Traes_2AS_8558C34D7 Traes_2AS_85D06167E Traes_2AS_861B2054C Traes_2AS_8782E41C8 Traes_2AS_88B18458D Traes_2AS_892049962 Traes_2AS_8B481894D Traes_2AS_8B5064BB81 Traes_2AS_8CE0AADC5 Traes_2AS_8E6DDBBA4 Traes_2AS_8F32006DE Traes_2AS_9097AC67C Traes_2AS_90DFEE2F7 Traes_2AS_925859C0B Traes_2AS_92EF67251 Traes_2AS_94C8F4F04 Traes_2AS_9576A02BA Traes_2AS_96DE522EF Traes_2AS_9729791C8 Traes_2AS_984D8C3D4 Traes_2AS_99701FED8 Traes_2AS_99FCA3B82
Traes_2AS_9A59C9CF2 Traes_2AS_9A9B26465 Traes_2AS_9C459F3AA Traes_2AS_9D40BC062 Traes_2AS_A01DACC6B Traes_2AS_A087099AF Traes_2AS_A0E058077 Traes_2AS_A18A69CB0 Traes_2AS_A2393F908 Traes_2AS_A2925CA36 Traes_2AS_A2BD9A4D7 Traes_2AS_A392958FC Traes_2AS_A5F3B0DDB Traes_2AS_A827453CD Traes_2AS_A8CCC32D3 Traes_2AS_AB15A2F7B Traes_2AS_ACA0C6527 Traes_2AS_AD125CB18 Traes_2AS_AD1AE3C44 Traes_2AS_AD397F867 Traes_2AS_AD65C7C0C Traes_2AS_AE82C22DB Traes_2AS_AF1D10B40 Traes_2AS_AFA56788E Traes_2AS_B1F888C12
Traes_2AS_B365561A9 Traes_2AS_B421BB2AE Traes_2AS_B4AC65E2B Traes_2AS_B61546D49 Traes_2AS_B6B49E620 Traes_2AS_B76C6657A Traes_2AS_B78968A63 Traes_2AS_B8F717B57 Traes_2AS_B94B04FA1 Traes_2AS_B96BB2490 Traes_2AS_B9DEEC647 Traes_2AS_BA10BE764 Traes_2AS_BA5EB39CB Traes_2AS_BA5FD722B Traes_2AS_BB1E9C483 Traes_2AS_BB6B8AC48 Traes_2AS_BD969C86A Traes_2AS_BDB982457 Traes_2AS_BE8D336DB Traes_2AS_BE8FA006C Traes_2AS_BF79E1511 Traes_2AS_C0D44124A Traes_2AS_C1C280E3E Traes_2AS_C2517ED5B Traes_2AS_C2F59F2CF
Traes_2AS_C4568AE60 Traes_2AS_C47F28085 Traes_2AS_C49F67691 Traes_2AS_C4D4DB093 Traes_2AS_C613463EC Traes_2AS_C6EE01E7C Traes_2AS_C7980E58D Traes_2AS_C7FDEDE27 Traes_2AS_C8288745E Traes_2AS_C8E6C5436 Traes_2AS_C9478383B Traes_2AS_C9553D8C2 Traes_2AS_CA3457465 Traes_2AS_CB4425F61 Traes_2AS_CC27D1C41 Traes_2AS_CED8C9B73 Traes_2AS_CF37C58E7 Traes_2AS_CFDB70145 Traes_2AS_D1511DC31 Traes_2AS_D174E2DAE Traes_2AS_D23AA7200 Traes_2AS_D32D110AF Traes_2AS_D4BDFE8EC Traes_2AS_D537D01E3 Traes_2AS_D56DFCD76

Regulon: Traes_2BL_EBA73F94F targets
